Organism: Paenibacillus endophyticus. Proteins placed by automatic annotation (unreviewed entries).

Member: UDP-N-acetylglucosamine diphosphorylase (EC 2.7.7.23); glucosamine-1-phosphate N-acetyltransferase (EC 2.3.1.157). Genes: glmU (FHS16_006176, A0A7W5GDL9)
  N-acetyl-alpha-D-glucosamine 1-phosphate + UTP + H(+) = UDP-N-acetyl-alpha-D-glucosamine + diphosphate [RHEA:13509]
  alpha-D-glucosamine 1-phosphate + acetyl-CoA = N-acetyl-alpha-D-glucosamine 1-phosphate + CoA + H(+) [RHEA:13725]

Pathway: LPS lipid A biosynthesis (bacterial outer membrane biogenesis) in Paenibacillus endophyticus.
